Organism: Methylocapsa palsarum. Proteins placed by automatic annotation (unreviewed entries).

Member: D-alanine--D-alanine ligase (EC 6.3.2.4). Genes: ddl (SAMN05444581_11534, A0A1I4BJQ0)
  2 D-alanine + ATP = D-alanyl-D-alanine + ADP + phosphate + H(+) [RHEA:11224]
Member: UDP-N-acetylmuramate dehydrogenase (EC 1.3.1.98). Genes: murB (SAMN05444581_11535, A0A1I4BLE1)
  UDP-N-acetyl-alpha-D-muramate + NADP(+) = UDP-N-acetyl-3-O-(1-carboxyvinyl)-alpha-D-glucosamine + NADPH + H(+) [RHEA:12248]
Member: glutamate racemase (EC 5.1.1.3). Genes: murI (SAMN05444581_102209, A0A1I3WYL5)
  L-glutamate = D-glutamate [RHEA:12813]
Member: UDP-N-acetylmuramoyl-L-alanine--D-glutamate ligase (EC 6.3.2.9). Genes: murD (SAMN05444581_11539, A0A1I4BKV9)
  UDP-N-acetyl-alpha-D-muramoyl-L-alanine + D-glutamate + ATP = UDP-N-acetyl-alpha-D-muramoyl-L-alanyl-D-glutamate + ADP + phosphate + H(+) [RHEA:16429]
Member: UDP-N-acetylglucosamine 1-carboxyvinyltransferase (EC 2.5.1.7). Genes: murA (SAMN05444581_11641, A0A1I4BRF2)
  phosphoenolpyruvate + UDP-N-acetyl-alpha-D-glucosamine = UDP-N-acetyl-3-O-(1-carboxyvinyl)-alpha-D-glucosamine + phosphate [RHEA:18681]
Member: UDP-N-acetylmuramate--L-alanine ligase (EC 6.3.2.8). Genes: murC (SAMN05444581_11536, A0A1I4BLF1)
  UDP-N-acetyl-alpha-D-muramate + L-alanine + ATP = UDP-N-acetyl-alpha-D-muramoyl-L-alanine + ADP + phosphate + H(+) [RHEA:23372]
Member: UDP-N-acetylmuramoyl-L-alanyl-D-glutamate--2,6-diaminopimelate ligase (EC 6.3.2.13). Genes: murE (SAMN05444581_11542, A0A1I4BLY2)
  UDP-N-acetyl-alpha-D-muramoyl-L-alanyl-D-glutamate + meso-2,6-diaminopimelate + ATP = UDP-N-acetyl-alpha-D-muramoyl-L-alanyl-gamma-D-glutamyl-meso-2,6-diaminopimelate + ADP + phosphate + H(+) [RHEA:23676]
Member: peptidoglycan glycosyltransferase (EC 2.4.99.28). Genes: SAMN05444581_10323 (A0A1I3XCB8), mtgA (SAMN05444581_10341, A0A1I3XCU4), SAMN05444581_10452 (A0A1I3XTY3), SAMN05444581_108139 (A0A1I3ZSD2), SAMN05444581_109151 (A0A1I4AAL8)
  [GlcNAc-(1->4)-Mur2Ac(oyl-L-Ala-gamma-D-Glu-L-Lys-D-Ala-D-Ala)](n)-di-trans,octa-cis-undecaprenyl diphosphate + beta-D-GlcNAc-(1->4)-Mur2Ac(oyl-L-Ala-gamma-D-Glu-L-Lys-D-Ala-D-Ala)-di-trans,octa-cis-undecaprenyl diphosphate = [GlcNAc-(1->4)-Mur2Ac(oyl-L-Ala-gamma-D-Glu-L-Lys-D-Ala-D-Ala)](n+1)-di-trans,octa-cis-undecaprenyl diphosphate + di-trans,octa-cis-undecaprenyl diphosphate + H(+) [RHEA:23708]
Member: UDP-N-acetylmuramoyl-tripeptide--D-alanyl-D-alanine ligase (EC 6.3.2.10). Genes: murF (SAMN05444581_11541, A0A1I4BLK0)
  D-alanyl-D-alanine + UDP-N-acetyl-alpha-D-muramoyl-L-alanyl-gamma-D-glutamyl-meso-2,6-diaminopimelate + ATP = UDP-N-acetyl-alpha-D-muramoyl-L-alanyl-gamma-D-glutamyl-meso-2,6-diaminopimeloyl-D-alanyl-D-alanine + ADP + phosphate + H(+) [RHEA:28374]
Member: phospho-N-acetylmuramoyl-pentapeptide-transferase (EC 2.7.8.13). Genes: mraY (SAMN05444581_11540, A0A1I4BJC0)
  UDP-N-acetyl-alpha-D-muramoyl-L-alanyl-gamma-D-glutamyl-meso-2,6-diaminopimeloyl-D-alanyl-D-alanine + di-trans,octa-cis-undecaprenyl phosphate = di-trans,octa-cis-undecaprenyl diphospho-N-acetyl-alpha-D-muramoyl-L-alanyl-D-glutamyl-meso-2,6-diaminopimeloyl-D-alanyl-D-alanine + UMP [RHEA:28386]
Member: undecaprenyldiphospho-muramoylpentapeptide beta-N-acetylglucosaminyltransferase (EC 2.4.1.227). Genes: murG (SAMN05444581_11537, A0A1I4BLR9)
  di-trans,octa-cis-undecaprenyl diphospho-N-acetyl-alpha-D-muramoyl-L-alanyl-D-glutamyl-meso-2,6-diaminopimeloyl-D-alanyl-D-alanine + UDP-N-acetyl-alpha-D-glucosamine = di-trans,octa-cis-undecaprenyl diphospho-[N-acetyl-alpha-D-glucosaminyl-(1->4)]-N-acetyl-alpha-D-muramoyl-L-alanyl-D-glutamyl-meso-2,6-diaminopimeloyl-D-alanyl-D-alanine + UDP + H(+) [RHEA:31227]
Other members. Genes: SAMN05444581_101154 (A0A1I3VWC6), SAMN05444581_101367 (A0A1I3W6P5), SAMN05444581_101490 (A0A1I3WCD0), murJ (SAMN05444581_102268, A0A1I3X226), SAMN05444581_102340 (A0A1I3X5N6), SAMN05444581_103135 (A0A1I3XHE1), SAMN05444581_104119 (A0A1I3XVS0), SAMN05444581_105110 (A0A1I3Y9R9), SAMN05444581_10662 (A0A1I3YMW4), SAMN05444581_107123 (A0A1I3Z739), SAMN05444581_1088 (A0A1I3ZIC1), SAMN05444581_10862 (A0A1I3ZNB2), SAMN05444581_10995 (A0A1I4A6W0), SAMN05444581_110114 (A0A1I4AIE0), SAMN05444581_110113 (A0A1I4AJ93), SAMN05444581_11484 (A0A1I4BE27), SAMN05444581_12425 (A0A1I4CKW0)

Pathway: peptidoglycan biosynthesis (cell wall biogenesis) in Methylocapsa palsarum.
